UMP biosynthesis I

Organism: Musa acuminata
Source: BananaCyc enzyme list, placed on PMN pathways by enzyme name (computationally predicted pathway/genome database)

Identifier: PWY-5686
Synonyms: uridine-5'-phosphate biosynthesis I; de novo biosynthesis of uridine-5'-phosphate I; de novo biosynthesis of uridine-5'-monophosphate I
Pathway class: UMP Biosynthesis
Part of: superpathway of pyrimidine deoxyribonucleotides de novo biosynthesis; superpathway of pyrimidine ribonucleotides de novo biosynthesis
Linked pathways: UMP -> UTP and CTP de novo biosynthesis; L-aspartate -> L-aspartate biosynthesis; L-glutamine -> L-glutamine biosynthesis I
Evidence in the reference record: experimental

Summary (from the reference record of this pathway):
General background: Besides purines (see superpathway of purine nucleotides de novo biosynthesis I) pyrimidines represent the other class of nucleotides found in all living organisms. Pyrimidines belong to the most important cellular components involved in growth, development and reproduction of plants as well as a large number of essential metabolic progressions such as interconversions from sugar to polysaccharides to glycoproteins and phospholipids [PMID 12369616] [PMID 14977572] [PMID 16024685] [PMID 16669783]. The de novo biosynthesis of pyrimidine nucleotide (this pathway) appears to be one of the most ancient biochemical pathways as it is evolutionary conserved in all species. Although the enzymatic steps in this pathway are conserved throughout all living beings some differences in the enzymes are perceptible between plants and other organisms. While in plants the first three steps are catalyzed by three different proteins such as in bacteria mammals proceed via one multifunctional protein, i.e. CAD (Carbamoylphosphate/synthase-Aspartate/transcarbamoylase-Dihydroorotase) [PMID 8619816]. But then, the last two steps of the pathway are carried out by a bi-functional enzyme in plants and mammals (UMP synthetase) [PMID 2876681] [PMID 9490773] whereas bacteria express two separate proteins for that purpose. Insofar, the plant pathway in terms of enzymes resembles a chimera between prokaryotes and other eukaryotic organisms. All the enzymatic steps but one takes place in the chloroplast [PMID 16664505]. The one exception is the reaction catalyzed by dihydroorotate dehydrogenase, forming orotate (OA) from dihydroorotate (DHO) that has been found to occur in the mitochondria. Therefore the de novo pyrimidine biosynthesis pathway is distributed between two different subcellular locations implying the involvement of transporters. These transporters have to organize the transport of DHO into and OR out of the mitochondria to provide the UMP synthase with the substrate for the final reaction that forms UMP. So far, none of those transporters have been identified yet but recent research concerning a large family of nucleoside transporters in Arabidopsis thaliana indicate that some of them may be functional complementary to transporters involved in yeast pyrimidine metabolism such as the yeast uracil permease [PMID 12810710]. About the pathway: The de novo pyrimidine nucleotide biosynthetic pathway comprises of six enzymatic steps converting carbamoyl phosphate (CP), aspartate and 5-phosphoribosyl-1-pyrophosphate (PRPP) to the first pyrimidin, i.e. uridine-5'-monophosphate (UMP). The first enzyme, carbamoylphosphate synthase (CPSase) forms carbamoyl-phosphate which is not only an intermediate of pyrimidine synthesis but also a precursor for arginine biosynthesis I (via L-ornithine). The CPAse in plants consists of two subunits which are encoded by different genes. The small subunit (CarA - At3g27740) of CPAse exhibits glutamine amidotransferase activity (EC 6.3.5.5) whereas the large subunit (CarB - At1g29900) catalyzes the CPAse reaction (see ammonium + CO2 + 2 ATP + H2O → carbamoyl-phosphate + 2 ADP + phosphate + 3 H+) and is discussed as having regulatory properties. However, the enzyme has not yet been isolated and functionally characterized in Arabidosis. The next step catalyzed by aspartate transcarbamoylase (ATCase) condensates CP with aspartate and forms carbamoylaspartate (CA) [PMID 8041358] which is cyclizised in the following reaction top form the pyrimidine ring in dihydroorotate. The cDNA of Arabidopsis thaliana encoding for the corresponding enzyme, i.e. dihydroorotase has been isolated but remains to be characterized. The dihydroorotic dehydrogenase, the enzyme oxidizing dihydroorotate to yield orotate has been identified in Arabidopsis by functional complementation of auxotrophic yeast mutants [PMID 1303803] and its purified form shown to be structurally and biochemically different from the corresponding animal enzyme [PMID 12372626]. The final two steps, the condensation of orotate with PRPP forming orotidine 5'-monophosphate (OMP) followed by the decarboylation or OMP to finally form UMP is carried out by the bi-functional UMP synthase. The gene encoding this enzyme merges orotate phosphoribosyltransferase activity (5'-domain) and orotidylate decarboxylase acitivity (3'-domain) which has been shown by functional complementation in yeast mutants deficient in either one of those activities [PMID 8041358]. This step is considered as the rate-limiting step of the overall de novo biosynthesis of pyrimidine nucleotides [PMID 9490773].

Reactions in order:
1. 2 ATP + L-glutamine + hydrogen carbonate + H2O => L-glutamate + carbamoyl phosphate + 2 ADP + phosphate + 2 H+ (EC 6.3.5.5; CARBPSYN-RXN)
   enzyme: carbamoyl phosphate synthetase, encoded by MA06_G20790, MA03_G27120
2. L-aspartate + carbamoyl phosphate => H+ + N-carbamoyl-L-aspartate + phosphate (EC 2.1.3.2; ASPCARBTRANS-RXN)
   enzyme: aspartate carbamoyltransferase, encoded by MA01_G21260, MA03_G29260, MA04_G12540
3. H+ + N-carbamoyl-L-aspartate => (S)-dihydroorotate + H2O (EC 3.5.2.3; DIHYDROOROT-RXN)
   enzyme: dihydroorotase, encoded by MA02_G10980
4. an electron-transfer quinone + (S)-dihydroorotate [in] => an electron-transfer quinol + orotate [in] (EC 1.3.5.2; DIHYDROOROTATE-DEHYDROGENASE-RXN; location: inner membrane (sensu Gram-negative Bacteria))
   enzyme: dihydroorotate dehydrogenase, encoded by MA01_G08620, MA03_G00090
5. 5-phospho-α-D-ribose 1-diphosphate + orotate => orotidine 5'-phosphate + diphosphate (EC 2.4.2.10; OROPRIBTRANS-RXN)
   enzyme: orotate phosphoribosyltransferase, encoded by MA08_G30030
6. orotidine 5'-phosphate + H+ => UMP + CO2 (EC 4.1.1.23; OROTPDECARB-RXN)
   enzyme: orotidine-5'-phosphate decarboxylase, encoded by MA08_G30030

Genes (9): MA06_G20790, MA03_G27120, MA01_G21260, MA03_G29260, MA04_G12540, MA02_G10980, MA01_G08620, MA03_G00090, MA08_G30030
